Galactose metabolism in Paramuribaculum intestinale

Class: Carbohydrate metabolism. Proteins placed by automatic annotation (unreviewed entries).

Member: UDP-glucose 4-epimerase (EC 5.1.3.2). Genes: galE (C5O25_09960, A0A2V1IQE4), galE (C5O25_01090, A0A2V1J2T7)
  UDP-alpha-D-glucose = UDP-alpha-D-galactose [RHEA:22168]
